Gut microbiome atlas model msp_0466: Glutathione metabolism
Organism: unclassified Sutterella (metagenomic species pangenome msp_0466)
5 reactions.
The model file names no subsystems; reactions are grouped by the subsystem or pathway that their identifiers have in BiGG, VMH, KEGG or MetaCyc, so a group may be only a fragment of its pathway.

reaction | equation | compartment | EC | gene rule | PMID
rxn00350: glutathione hydralase (periplasmic) | H2O + GSH <=> L-Glutamate + Cys-Gly | cytosol | 2.3.2.2, 3.4.11.4 | - | -
rxn00650: membrane alanyl aminopeptidase | H2O + Cys-Gly <=> Glycine + L-Cysteine | cytosol | 3.4.11.2, 3.4.11.1, 3.4.11.23, 3.4.13.3 | - | -
rxn05952: (5-Glutamyl)-peptide:amino-acid 5-glutamyltransferase | GSH + L-Amino acid <=> Cys-Gly + (5-L-Glutamyl)-L-amino acid | cytosol | 2.3.2.2 | - | -
rxn12053: 2'-deoxyribonucleoside-diphosphate:tryparedoxin-disulfide | H2O + 2'-Deoxyribonucleoside diphosphate + Tryparedoxin disulfide => 2 H+ + Ribonucleoside diphosphate + Tryparedoxin | cytosol | 1.17.4.1 | - | -
rxn12054: 2'-deoxyribonucleoside-diphosphate:trypanothione-disulfide | TSH + Ribonucleoside diphosphate => H2O + TSST + 2'-Deoxyribonucleoside diphosphate | cytosol | 1.17.4.1 | - | -